Organism: Rattus norvegicus (translated from human by orthology)
Evidence: text mining, prediction, high-throughput screens or automatic expansion of pathway diagrams; not curated as such by hand

Text-mined or predicted regulation:
Transcription factors without a cited paper, each regulates transcription of [this gene product]: A0A8I5ZMQ8 [PAZAR, DoRothEA confidence D]

Target: Ubqln3
Identifier: F7EYK8